Lipoprotein biosynthesis (signal peptide cleavage) in Alkalidesulfovibrio alkalitolerans DSM 16529

Class: Protein modification. Proteins placed by automatic annotation (unreviewed entries).

Other members. Genes: lspA (dsat_1508, S7UDT4)
